Tyrosine metabolism - Ornithinimicrobium ciconiae
KEGG pathway orz00350
Organism: Ornithinimicrobium ciconiae (Prokaryotes > Bacteria > Actinomycetota > Ornithinimicrobium)
Projected from a reference pathway through KEGG orthologs, so not all of it need apply to this organism.
Class: Metabolism > Amino acid metabolism

Homoprotocatechuate degradation, homoprotocatechuate => 2-oxohept-3-enedioate (module M00533, partly present)
(1) 3,4-Dihydroxyphenylacetate <=> 2-Hydroxy-5-carboxymethylmuconate semialdehyde. Reaction R03303. No gene is listed for this step.
(2) 2-Hydroxy-5-carboxymethylmuconate semialdehyde <=> 5-Carboxymethyl-2-hydroxymuconate. 2-Hydroxy-5-carboxymethylmuconate semialdehyde + NAD+ + H2O <=> 5-Carboxymethyl-2-hydroxymuconate + NADH + H+ (R04418, EC 1.2.1.60). Catalysed by 5-carboxymethyl-2-hydroxymuconic-semialdehyde dehydrogenase: hpaE (FNH13_15075).
(3) 5-Carboxymethyl-2-hydroxymuconate => 5-Carboxy-2-oxohept-3-enedioate. Reaction R04379. No gene is listed for this step.
(4) 5-Carboxy-2-oxohept-3-enedioate => 2-Hydroxyhepta-2,4-dienedioate. 5-Carboxy-2-oxohept-3-enedioate <=> 2-Hydroxyhepta-2,4-dienedioate + CO2 (R04380, EC 4.1.1.68). Catalysed by 5-oxopent-3-ene-1,2,5-tricarboxylate decarboxylase / 2-hydroxyhepta-2,4-diene-1,7-dioate isomerase: FNH13_15065.
(5) 2-Hydroxyhepta-2,4-dienedioate <=> 2-Oxohept-3-enedioate. 2-Oxohept-3-enedioate <=> 2-Hydroxyhepta-2,4-dienedioate (R04134, EC 5.3.3.-). Catalysed by 5-oxopent-3-ene-1,2,5-tricarboxylate decarboxylase / 2-hydroxyhepta-2,4-diene-1,7-dioate isomerase: FNH13_15065.

Further reactions
- L-Tyrosine <=> 3-(4-Hydroxyphenyl)pyruvate. L-Tyrosine + 2-Oxoglutarate <=> 3-(4-Hydroxyphenyl)pyruvate + L-Glutamate (R00734, EC 2.6.1.1, 2.6.1.9). Catalysed by aspartate aminotransferase: FNH13_07435, FNH13_04965; histidinol-phosphate aminotransferase: hisC (FNH13_10245), hisC (FNH13_02300).
- Maleylpyruvate <=> 3-Fumarylpyruvate (R03868, EC 5.2.1.4). Catalysed by maleylpyruvate isomerase: FNH13_06070.
- 2-Hydroxyhepta-2,4-dienedioate => 2,4-Dihydroxyhept-2-enedioate. 2-Hydroxyhepta-2,4-dienedioate + H2O <=> 2,4-Dihydroxyhept-2-enedioate (R06897, EC 4.2.1.-). Catalysed by 2-oxo-hept-3-ene-1,7-dioate hydratase: hpaH (FNH13_15085).
- 2,4-Dihydroxyhept-2-enedioate => Succinate semialdehyde. Succinate semialdehyde + Pyruvate <=> 2,4-Dihydroxyhept-2-enedioate (R01647, EC 4.1.2.52). Catalysed by 4-hydroxy-2-oxoheptanedioate aldolase: FNH13_15090.
- Succinate semialdehyde => Succinate. Succinate semialdehyde + NAD+ + H2O <=> Succinate + NADH + H+ (R00713, EC 1.2.1.16). Catalysed by succinate-semialdehyde dehydrogenase / glutarate-semialdehyde dehydrogenase: FNH13_14140.
- Succinate semialdehyde => Succinate. Succinate semialdehyde + NADP+ + H2O <=> Succinate + NADPH + H+ (R00714, EC 1.2.1.16, 1.2.1.79). Catalysed by succinate-semialdehyde dehydrogenase / glutarate-semialdehyde dehydrogenase: FNH13_14140.
- 2-Oxohept-3-enedioate => 2,4-Dihydroxyhept-2-enedioate. 2-Oxohept-3-enedioate + H2O <=> 2,4-Dihydroxyhept-2-enedioate (R04132, EC 4.2.1.-). Catalysed by 2-oxo-hept-3-ene-1,7-dioate hydratase: hpaH.
